Organism: Marchantia polymorpha
Source: MapMan bin assignment (PLAZA 5.0)

Genes assigned to this bin (2):
- Mapoly0086s0056
- Mapoly0198s0016

MapMan bin: Carbohydrate metabolism > sorbitol metabolism > aldose 6-phosphate reductase
Identifier: 3.5.1
Parent bin: Carbohydrate metabolism > sorbitol metabolism
